# Mycolic acid biosynthesis - Dietzia psychralcaliphila
KEGG pathway dpc00074
Organism: Dietzia psychralcaliphila (Prokaryotes > Bacteria > Actinomycetota > Dietzia)
Derived from the reference map by orthology, which does not show that the pathway is active here.
Class: Metabolism > Lipid metabolism

Mycolic acid biosynthesis, meromycolic acid + alpha-carboxyacyl-CoA + trehalose => TMM => TDM/mAGP/GMM (module M00887, complete in this genome):
Step 1: Very-long-chain acyl-CoA => Very-long-chain alpha-carboxyacyl-CoA. ATP + Very-long-chain acyl-CoA + HCO3- <=> ADP + Orthophosphate + Very-long-chain alpha-carboxyacyl-CoA (R13256, EC 6.4.1.-). Catalysed by acetyl-CoA/propionyl-CoA/long-chain acyl-CoA carboxylase, biotin carboxylase, biotin carboxyl carrier protein: A6048_04540; long-chain acyl-CoA carboxylase carboxyl transferase subunit: A6048_01510; propionyl-CoA/long-chain acyl-CoA carboxylase carboxyl transferase subunit: A6048_04560; acyl-CoA carboxylase epsilon subunit: A6048_04555.
Step 2: New starting compound: Meromycolic acid => Meromycoloyl-[acp Pks13]. ATP + Meromycolic acid + Acyl-carrier protein <=> AMP + Diphosphate + Meromycoloyl-[acp Pks13] (R13274, EC 6.2.1.-). Catalysed by fatty acyl-AMP ligase FadD32: A6048_01500.
Step 3: Meromycoloyl-[acp Pks13] + Very-long-chain alpha-carboxyacyl-CoA + alpha,alpha-Trehalose => Trehalose mycolic-beta-ketoester. Meromycoloyl-[acp] + Very-long-chain alpha-carboxyacyl-CoA + alpha,alpha-Trehalose <=> Trehalose mycolic-beta-ketoester + CoA + CO2 + Acyl-carrier protein (R13275). Catalysed by polyketide synthase 13: A6048_01505.
Step 4: Trehalose mycolic-beta-ketoester => Trehalose monomycolate. Trehalose monomycolate + NADP+ <=> Trehalose mycolic-beta-ketoester + NADPH + H+ (R13276). Catalysed by mycolic acid reductase: A6048_05275.
Step 5: Trehalose monomycolate => Trehalose dimycolate. 2 Trehalose monomycolate <=> alpha,alpha-Trehalose + Trehalose dimycolate (R13277, EC 2.3.1.122). Catalysed by diacylglycerol O-acyltransferase / trehalose O-mycolyltransferase / mycolyltransferase Ag85: A6048_01480.
Step 6: From the product of step 4: Trehalose monomycolate => mAGP. Trehalose monomycolate + AGP <=> alpha,alpha-Trehalose + mAGP (R13278, EC 2.3.1.-). Catalysed by diacylglycerol O-acyltransferase / trehalose O-mycolyltransferase / mycolyltransferase Ag85: A6048_01480.
Step 7: From the product of step 4: Trehalose monomycolate + D-Glucose => Glucose monomycolate. Trehalose monomycolate + D-Glucose <=> alpha,alpha-Trehalose + Glucose monomycolate (R13280, EC 2.3.1.-). Catalysed by diacylglycerol O-acyltransferase / trehalose O-mycolyltransferase / mycolyltransferase Ag85: A6048_01480.

Further reactions:
- Acetyl-CoA => Malonyl-CoA. ATP + Acetyl-CoA + HCO3- <=> ADP + Orthophosphate + Malonyl-CoA (R00742, EC 6.4.1.2). Catalysed by acetyl-CoA/propionyl-CoA/long-chain acyl-CoA carboxylase, biotin carboxylase, biotin carboxyl carrier protein: A6048_04540; acetyl-CoA/propionyl-CoA carboxylase carboxyl transferase subunit: A6048_05945.
- Malonyl-CoA + Acyl-carrier protein => Malonyl-[acyl-carrier protein]. Malonyl-CoA + Acyl-carrier protein <=> CoA + Malonyl-[acyl-carrier protein] (R01626, EC 2.3.1.39, 2.3.1.-). Catalysed by [acyl-carrier-protein] S-malonyltransferase: A6048_05955, A6048_11355; fatty acid synthase, bacteria type: A6048_05175.
- Long-chain trans-2-enoyl-[acyl-carrier protein] => Long-chain acyl-[acyl-carrier protein]. Long-chain acyl-[acyl-carrier protein] + NAD+ <=> Long-chain trans-2-enoyl-[acyl-carrier protein] + NADH + H+ (R13261, EC 1.3.1.118). Catalysed by meromycolic acid enoyl-[acyl-carrier protein] reductase: A6048_08330.
- Very-long-chain 3-oxoacyl-[acyl-carrier protein] => Very-long-chain (3R)-3-hydroxyacyl-[acyl-carrier protein]. Very-long-chain (3R)-3-hydroxyacyl-[acyl-carrier protein] + NADP+ <=> Very-long-chain 3-oxoacyl-[acyl-carrier protein] + NADPH + H+ (R13263, EC 1.1.1.-). Catalysed by meromycolic acid 3-oxoacyl-[acyl-carrier protein] reductase: A6048_08335.
- Very-long-chain trans-2-enoyl-[acyl-carrier protein] => Very-long-chain acyl-[acyl-carrier protein]. Very-long-chain acyl-[acyl-carrier protein] + NAD+ <=> Very-long-chain trans-2-enoyl-[acyl-carrier protein] + NADH + H+ (R13265, EC 1.3.1.118). Catalysed by meromycolic acid enoyl-[acyl-carrier protein] reductase: A6048_08330.
- Ultra-long-chain mono-unsaturated 3-oxo-fatty acyl-[acyl-carrier protein] => Ultra-long-chain mono-unsaturated (3R)-3-hydroxyacyl-[acyl-carrier protein]. Ultra-long-chain mono-unsaturated (3R)-3-hydroxyacyl-[acyl-carrier protein] + NADP+ <=> Ultra-long-chain mono-unsaturated 3-oxo-fatty acyl-[acyl-carrier protein] + NADPH + H+ (R13267, EC 1.1.1.-). Catalysed by meromycolic acid 3-oxoacyl-[acyl-carrier protein] reductase: A6048_08335.
- Ultra-long-chain mono-unsaturated trans-2-enoyl-[acyl-carrier protein] => Ultra-long-chain mono-unsaturated acyl-[acyl-carrier protein]. Ultra-long-chain mono-unsaturated acyl-[acyl-carrier protein] + NAD+ <=> Ultra-long-chain mono-unsaturated trans-2-enoyl-[acyl-carrier protein] + NADH + H+ (R13269, EC 1.3.1.118). Catalysed by meromycolic acid enoyl-[acyl-carrier protein] reductase: A6048_08330.
- Ultra-long-chain di-unsaturated 3-oxo-fatty acyl-[acyl-carrier protein] => Ultra-long-chain di-unsaturated (3R)-3-hydroxyacyl-[acyl-carrier protein]. Ultra-long-chain di-unsaturated (3R)-3-hydroxyacyl-[acyl-carrier protein] + NADP+ <=> Ultra-long-chain di-unsaturated 3-oxo-fatty acyl-[acyl-carrier protein] + NADPH + H+ (R13271, EC 1.1.1.-). Catalysed by meromycolic acid 3-oxoacyl-[acyl-carrier protein] reductase: A6048_08335.
- Ultra-long-chain di-unsaturated trans-2-enoyl-[acyl-carrier protein] => Ultra-long-chain di-unsaturated acyl-[acyl-carrier protein]. Ultra-long-chain di-unsaturated acyl-[acyl-carrier protein] + NAD+ <=> Ultra-long-chain di-unsaturated trans-2-enoyl-[acyl-carrier protein] + NADH + H+ (R13273, EC 1.3.1.118). Catalysed by meromycolic acid enoyl-[acyl-carrier protein] reductase: A6048_08330.
- Apo-[acyl-carrier protein] => Acyl-carrier protein. CoA + Apo-[acyl-carrier protein] <=> Adenosine 3',5'-bisphosphate + Acyl-carrier protein (R01625, EC 2.7.8.7). Catalysed by holo-[acyl-carrier protein] synthase: A6048_05180, A6048_11350; enterobactin synthetase component D / holo-[acyl-carrier protein] synthase: A6048_09160.

Other genes on the map:
- A6048_05950: acyl carrier protein [K02078]
- A6048_11390: acyl carrier protein [K02078]
- A6048_15280: 3-oxoacyl-ACP synthase [K11608; EC 2.3.1.301]

Modules complete in this genome:
- Mycolic acid biosynthesis, meromycolic acid + alpha-carboxyacyl-CoA + trehalose => TMM => TDM/mAGP/GMM (M00887)
